Organism: Legionella clemsonensis. Proteins placed by automatic annotation (unreviewed entries).

Member: preQ1 synthase (EC 1.7.1.13). Genes: queF (clem_12785, A0A222P5G3)
  7-aminomethyl-7-carbaguanine + 2 NADP(+) = 7-cyano-7-carbaguanine + 2 NADPH + 3 H(+) [RHEA:13409]
Member: S-adenosylmethionine:tRNA ribosyltransferase-isomerase (EC 2.4.99.17). Genes: queA (clem_10110, A0A222P410)
  7-aminomethyl-7-carbaguanosine(34) in tRNA + S-adenosyl-L-methionine = epoxyqueuosine(34) in tRNA + adenine + L-methionine + 2 H(+) [RHEA:32155]
Member: epoxyqueuosine reductase (EC 1.17.99.6). Genes: queH (clem_02380, A0A222NZM7)
  epoxyqueuosine(34) in tRNA + AH2 = queuosine(34) in tRNA + A + H2O [RHEA:32159]

Pathway: tRNA-queuosine biosynthesis (trna modification) in Legionella clemsonensis.
